One subsystem of 283686.18 (emmamglass/ProbioticsAndWomensHealth), a genome-scale metabolic model of Kosakonia radicincitans: 3 reactions and 3 genes.
The model file names no subsystems; reactions are grouped by the subsystem or pathway that their identifiers have in BiGG, VMH, KEGG or MetaCyc, so a group may be only a fragment of its pathway.
The model names genes by KEGG entries, such as krd:A3780_06340. These are probably homologs, not this organism's own genes.

1. octanoyl-[acp]:protein N6-octanoyltransferase, EC 2.3.1.181
   Apoprotein + Octanoyl-ACP ⇌ Protein N6-(octanoyl)lysine + H+ + ACP  (cytosol)
   Genes: krd:A3780_06340

2. ATP:lipoate adenylyltransferase, EC 2.7.7.63
   (R)-Lipoic acid + ATP → PPi + Lipoyl-AMP  (cytosol)
   Genes: ece:Z5988 or krd:A3780_02280

3. rxn07585, EC 2.7.7.63
   Lipoyl-AMP + Apoprotein ⇌ AMP + 2 H+ + Protein N6-(lipoyl)lysine  (cytosol)
   Genes: ece:Z5988 or krd:A3780_02280

Genes: krd:A3780_06340, ece:Z5988, krd:A3780_02280

Subsystem: Lipoic acid metabolism